CTP biosynthesis via de novo pathway in Methanobacterium paludis

Class: Pyrimidine metabolism. Proteins placed by automatic annotation (unreviewed entries).

Sub-pathway: UDP from UMP (UMPK route)
Step 1 of 1: UMP kinase (EC 2.7.4.22). Genes: pyrH (MSWAN_0321, F6D302)
  UMP + ATP = UDP + ADP [RHEA:24400]

Sub-pathway: CTP from UDP
Step 2 of 2: CTP synthase (glutamine hydrolyzing) (EC 6.3.4.2). Genes: pyrG (MSWAN_1039, F6D3R6)
  UTP + L-glutamine + ATP + H2O = CTP + L-glutamate + ADP + phosphate + 2 H(+) [RHEA:26426]
  UTP + NH4(+) + ATP = CTP + ADP + phosphate + 2 H(+) [RHEA:16597]
  L-glutamine + H2O = L-glutamate + NH4(+) [RHEA:15889]
